# Two-component system - Sphingobium phenoxybenzoativorans
KEGG pathway spph02020
Organism: Sphingobium phenoxybenzoativorans (Prokaryotes > Bacteria > Alphaproteobacteria > Sphingobium)
The steps and any description are KEGG's general ones. This genome's genes are matched to them by orthology.
Only part of this genome's gene assignments is listed here.
Class: Environmental Information Processing > Signal transduction

Interactions and regulation (reference wiring, genes placed by orthology)
Orthophosphate is linked to KFK14_06160 [phoR] (relation type not given).
KFK14_06160 [phoR] activates phoB by phosphorylation.
Potassium cation activates KFK14_03300 [kdpD].
Nitrogen is linked to KFK14_12065 [glnL] and KFK14_12075 [ntrY] (relation type not given).
KFK14_12065 [glnL] activates ntrC by phosphorylation.
ntrC induces expression of glnA.
The complex of KFK14_13795 [cheA] + KFK14_00475 [mcp]/KFK14_01525 [mcp]/KFK14_06350 [mcp] activates KFK14_13780 [cheB] by phosphorylation.
KFK14_13780 [cheB] inhibits KFK14_00475 [mcp]/KFK14_01525 [mcp]/KFK14_06350 [mcp] by demethylation.
KFK14_13775 [cheR] activates KFK14_00475 [mcp]/KFK14_01525 [mcp]/KFK14_06350 [mcp] by methylation.
Oxygen is linked to KFK14_20995 [fixL] (relation type not given).

Genes
petA (KFK14_02785): ubiquinol-cytochrome c reductase iron-sulfur subunit [K00411; EC 7.1.1.8]
cydX (KFK14_20815): cytochrome bd-I oxidase subunit CydX [K00424; EC 7.1.1.7]
KFK14_00805: cytochrome ubiquinol oxidase subunit I [K00425; EC 7.1.1.7]
KFK14_20805: cytochrome ubiquinol oxidase subunit I [K00425; EC 7.1.1.7]
cydB (KFK14_00800): cytochrome d ubiquinol oxidase subunit II [K00426; EC 7.1.1.7]
cydB (KFK14_20810): cytochrome d ubiquinol oxidase subunit II [K00426; EC 7.1.1.7]
KFK14_13775: protein-glutamate O-methyltransferase CheR [K00575; EC 2.1.1.80]
KFK14_03540: acetyl-CoA C-acyltransferase [K00626; EC 2.3.1.9]
KFK14_04740: acetyl-CoA C-acetyltransferase [K00626; EC 2.3.1.9]
KFK14_04795: acetyl-CoA C-acetyltransferase [K00626; EC 2.3.1.9]
KFK14_05405: acetyl-CoA C-acetyltransferase [K00626; EC 2.3.1.9]
KFK14_05630: acetyl-CoA C-acetyltransferase [K00626; EC 2.3.1.9]
KFK14_07610: thiolase family protein [K00626; EC 2.3.1.9]
KFK14_10735: acetyl-CoA C-acyltransferase [K00626; EC 2.3.1.9]
KFK14_11000: thiolase domain-containing protein [K00626; EC 2.3.1.9]
KFK14_12290: acetyl-CoA C-acetyltransferase [K00626; EC 2.3.1.9]
KFK14_16125: acetyl-CoA C-acetyltransferase [K00626; EC 2.3.1.9]
bktB (KFK14_17995): beta-ketothiolase BktB [K00626; EC 2.3.1.9]
bktB (KFK14_20860): beta-ketothiolase BktB [K00626; EC 2.3.1.9]
KFK14_21520: acetyl-CoA C-acetyltransferase [K00626; EC 2.3.1.9]
KFK14_22190: thiolase family protein [K00626; EC 2.3.1.9]
KFK14_23105: thiolase family protein [K00626; EC 2.3.1.9]
KFK14_23120: thiolase domain-containing protein [K00626; EC 2.3.1.9]
KFK14_03660: [protein-PII] uridylyltransferase [K00990; EC 2.7.7.59]
KFK14_06335: alkaline phosphatase family protein [K01113; EC 3.1.3.1]
KFK14_18035: glycoside hydrolase family 5 protein [K01179; EC 3.2.1.4]
KFK14_18075: glycoside hydrolase family 5 protein [K01179; EC 3.2.1.4]
KFK14_06060: glutaminase [K01425; EC 3.5.1.2]
kdpA (KFK14_03315): potassium-transporting ATPase potassium-binding subunit [K01546]
kdpB (KFK14_03310): potassium-transporting ATPase subunit KdpB [K01547; EC 7.2.2.6]
kdpC (KFK14_03305): potassium-transporting ATPase KdpC subunit [K01548]
KFK14_00245: CoA ester lyase [K01644; EC 4.1.3.34]
KFK14_04865: CoA ester lyase [K01644; EC 4.1.3.34]
KFK14_05695: CoA ester lyase [K01644; EC 4.1.3.34]
KFK14_07940: CoA ester lyase [K01644; EC 4.1.3.34]
KFK14_10885: CoA ester lyase [K01644; EC 4.1.3.34]
wecB (KFK14_15100): UDP-N-acetylglucosamine 2-epimerase (non-hydrolyzing) [K01791; EC 5.1.3.14]
glnA (KFK14_18145): type I glutamate--ammonia ligase [K01915; EC 6.3.1.2]
KFK14_09140: polysaccharide export protein [K01991]
KFK14_14785: polysaccharide biosynthesis/export family protein [K01991]
KFK14_14895: polysaccharide export protein [K01991]
KFK14_18000: polysaccharide export protein [K01991]
KFK14_06155: substrate-binding domain-containing protein [K02040]
KFK14_03530: COX15/CtaA family protein [K02259; EC 1.17.99.9]
cpaB (KFK14_15690): pilus assembly protein CpaB [K02279]
KFK14_15420: CpaF family protein [K02283; EC 7.4.2.8]
dnaA (KFK14_00005): chromosomal replication initiator protein [K02313]
flgM (KFK14_23360): negative regulator of flagellin synthesis FlgM [K02398]
wecC (KFK14_14880): UDP-N-acetyl-D-mannosamine dehydrogenase [K02472; EC 1.1.1.336]
KFK14_23375: MotA/TolQ/ExbB proton channel family protein [K02556]
motA (KFK14_23435): flagellar motor stator protein MotA [K02556]
KFK14_16215: Flp family type IVb pilin [K02651]
rpoN (KFK14_00735): RNA polymerase sigma-54 factor [K03092]
KFK14_00475: chemotaxis protein [K03406]
KFK14_01525: hypothetical protein [K03406]
KFK14_06350: chemotaxis protein [K03406]
KFK14_13795: chemotaxis protein CheW [K03407; EC 2.7.13.3]
KFK14_13780: response regulator [K03412; EC 3.1.1.61, 3.5.1.44]
KFK14_00290: Do family serine endopeptidase [K04771; EC 3.4.21.107]
KFK14_19465: FecR domain-containing protein [K07165]
KFK14_06160: PAS domain-containing protein [K07636; EC 2.7.13.3]
KFK14_03300: sensor histidine kinase KdpD [K07646; EC 2.7.13.3]
phoB (KFK14_06130): two-component system, OmpR family, phosphate regulon response regulator PhoB [K07657]
KFK14_12065: two-component sensor histidine kinase [K07708; EC 2.7.13.3]
ntrC (KFK14_12070): two-component system, NtrC family, nitrogen regulation response regulator GlnG [K07712]
KFK14_09885: efflux RND transporter permease subunit [K07787]
KFK14_09875: TolC family protein [K07796]
KFK14_09880: efflux RND transporter periplasmic adaptor subunit [K07798]
KFK14_17315: cytochrome c family protein [K08738]
KFK14_06100: dicarboxylate/amino acid:cation symporter [K11103]
KFK14_20340: TolC family outer membrane protein [K12340]
KFK14_20915: TolC family outer membrane protein [K12340]
KFK14_13655: response regulator [K13587; EC 2.7.13.3]
KFK14_12075: HAMP domain-containing protein [K13598; EC 2.7.13.3]
mprF (KFK14_15160): bifunctional lysylphosphatidylglycerol flippase/synthetase MprF [K14205; EC 2.3.2.3]
KFK14_08600: sensor N-terminal transmembrane domain-containing protein [K14980; EC 2.7.13.3]
KFK14_20995: PAS domain S-box protein [K14986; EC 2.7.13.3]
KFK14_10300: HAMP domain-containing histidine kinase [K15011; EC 2.7.13.3]
KFK14_02170: low molecular weight phosphotyrosine protein phosphatase [K25307; EC 3.1.3.48]
